Tetrahydrofolate biosynthesis in Sulfurospirillum halorespirans DSM 13726

Class: Cofactor biosynthesis. Proteins placed by automatic annotation (unreviewed entries).

Other members. Genes: SHALO_0377 (A0A1D7TH51)
